Propanoyl-CoA degradation in Novosphingobium kunmingense

Class: Metabolic intermediate metabolism. Proteins placed by automatic annotation (unreviewed entries).

Sub-pathway: succinyl-CoA from propanoyl-CoA
Step 1 of 3: propionyl-CoA carboxylase (EC 6.4.1.3). Genes: B0I00_0895 (A0A2N0I3C3)
  propanoyl-CoA + hydrogencarbonate + ATP = (S)-methylmalonyl-CoA + ADP + phosphate + H(+) [RHEA:23720]
